MapMan bin: External stimuli response > gravity > sensing and signalling > ubiquitin protein ligase (WAV3)
Species: Secale cereale
Database: MapMan bin assignment (PLAZA 5.0)
Identifier: 26.3.1.6
Parent bin: External stimuli response > gravity > sensing and signalling

Genes assigned to this bin (2):
- GWHGASIY031872
- GWHGASIY041851
